A KEGG organism pathway
Organism: Actinacidiphila glaucinigra (Prokaryotes > Bacteria > Actinomycetota > Actinacidiphila)
Derived from the reference map by orthology, which does not show that the pathway is active here.

## Reactions
* Dolichyl phosphate D-mannose + [Protein]-L-serine <=> Dolichyl phosphate + G13027 (R07620, EC 2.4.1.109). Catalysed by dolichyl-phosphate-mannose-protein mannosyltransferase: OIE69_23695, OIE69_29815.

The pathway described above: Other types of O-glycan biosynthesis - Actinacidiphila glaucinigra
KEGG pathway agla00514
Class: Metabolism > Glycan biosynthesis and metabolism

O-linked glycosylation is the attachment of monosaccharides to the hydroxyl groups of amino acids, mostly serine and threonine, and is found in eukaryotes, archaea and bacteria. O-glycans exhibit diverse types of modifications where the innermost monosaccharide is N-acetylgalactosamine (map00512), mannose in mammals (map00515), and others (this map) including N-acetylglucosamine, fucose, glucose, galactose, mannose in yeast and arabinose in plants.
